Mycobactin biosynthesis in Microbispora catharanthi

Class: Siderophore biosynthesis. Proteins placed by automatic annotation (unreviewed entries).

Other members. Genes: FH610_016700 (A0A5N6BU40), FH610_016660 (A0A5N6BU66)
